beta-Alanine metabolism in unclassified Clostridiales 5 (metagenomic species pangenome msp_0867)
Subsystem of Gut microbiome atlas model msp_0867, a genome-scale metabolic model of unclassified Clostridiales 5 (metagenomic species pangenome msp_0867). It holds 3 reactions.
The model file names no subsystems; reactions are grouped by the subsystem or pathway that their identifiers have in BiGG, VMH, KEGG or MetaCyc, so a group may be only a fragment of its pathway.

1. beta-Aminopropion aldehyde:NAD+ oxidoreductase, EC 1.2.1.3
   H2O + NAD + 3-Aminopropanal => NADH + 2 H+ + beta-Alanine  (cytosol)

2. 3-Hydroxypropionyl-CoA hydro-lyase, EC 4.2.1.17
   3-Hydroxypropanoyl-CoA <=> H2O + Acrylyl-CoA  (cytosol)

3. Propanoyl-CoA:(acceptor) 2,3-oxidoreductase, EC 1.3.99.3
   Acrylyl-CoA + FADH2 => FAD + Propionyl-CoA  (cytosol)